One subsystem of EMBL GEMs Methylomarinum vadi IT 4, a genome-scale metabolic model of Methylomarinum vadi IT 4: 16 reactions and 12 genes.
The model file names no subsystems; reactions are grouped by the subsystem or pathway that their identifiers have in BiGG, VMH, KEGG or MetaCyc, so a group may be only a fragment of its pathway.

- H+ + 2 Pyruvate => (S)-2-Acetolactate + CO2 in the cytosol. Acetolactate synthase (EC 2.2.1.6), encoded by WP_031435722.1 and WP_031435723.1.
- (R)-2,3-Dihydroxy-3-methylbutanoate + NADP+ <=> (S)-2-Acetolactate + H+ + NADPH in the cytosol. Ketol-acid reductoisomerase (2,3-dihydroxy-3-methylbutanoate) (EC 1.1.1.86), encoded by WP_031435724.1.
- (R)-2,3-Dihydroxy-3-methylbutanoate => 3-Methyl-2-oxobutanoate + H2O in the cytosol. Dihydroxy-acid dehydratase (2,3-dihydroxy-3-methylbutanoate) (EC 4.2.1.9), encoded by WP_031432917.1.
- 3-Methyl-2-oxobutanoate + Acetyl-CoA + H2O => 3-Carboxy-3-hydroxy-4-methylpentanoate + CoA + H+ in the cytosol. 2-isopropylmalate synthase (EC 2.3.3.13), encoded by WP_031432898.1 or WP_031435727.1.
- 2-Isopropylmaleate + H2O <=> 3-Carboxy-3-hydroxy-4-methylpentanoate in the cytosol. 2-isopropylmalate hydratase (EC 4.2.1.33), encoded by WP_031433550.1 and WP_031433551.1.
- 2-Oxoglutarate + L-Valine <=> 3-Methyl-2-oxobutanoate + L-Glutamate in the cytosol. Valine transaminase (EC 2.6.1.6), encoded by WP_031432683.1 or WP_031434564.1.
- 2-Oxoglutarate + L-Isoleucine <=> (S)-3-Methyl-2-oxopentanoate + L-Glutamate in the cytosol. Isoleucine transaminase (EC 2.6.1.42), encoded by WP_031432683.1 or WP_031434564.1.
- 2-Oxoglutarate + L-Leucine <=> 4-Methyl-2-oxopentanoate + L-Glutamate in the cytosol. Leucine transaminase (EC 2.6.1.67), encoded by WP_031432683.1.
- 4-Methyl-2-oxopentanoate + L-Glutamate => 2-Oxoglutarate + L-Leucine in the cytosol. Leucine transaminase (irreversible) (EC 2.6.1.67), encoded by WP_031434564.1.
- 3-Carboxy-2-hydroxy-4-methylpentanoate + NAD+ => 3-Carboxy-4-methyl-2-oxopentanoate + H+ + NADH in the cytosol. 3-isopropylmalate dehydrogenase (EC 1.1.1.85), encoded by WP_031432897.1.
- 3-Carboxy-4-methyl-2-oxopentanoate + H+ => 4-Methyl-2-oxopentanoate + CO2 in the cytosol. 2-Oxo-4-methyl-3-carboxypentanoate decarboxylation (EC 1.1.1.85), spontaneous (no gene).
- 3-Carboxy-2-hydroxy-4-methylpentanoate <=> 2-Isopropylmaleate + H2O in the cytosol. 3-isopropylmalate dehydratase (EC 4.2.1.33), encoded by WP_031433550.1 and WP_031433551.1.
- L-Threonine => 2-Oxobutanoate + Ammonium in the cytosol. L-threonine deaminase (EC 4.3.1.19), encoded by WP_031434579.1.
- 2-Oxobutanoate + H+ + Pyruvate => (S)-2-Aceto-2-hydroxybutanoate + CO2 in the cytosol. 2-aceto-2-hydroxybutanoate synthase (EC 2.2.1.6), encoded by WP_031435722.1 and WP_031435723.1.
- (S)-2-Aceto-2-hydroxybutanoate + H+ + NADPH <=> (R)-2,3-Dihydroxy-3-methylpentanoate + NADP+ in the cytosol. Ketol-acid reductoisomerase (2-Acetolactate) (EC 1.1.1.86), encoded by WP_031435724.1.
- (R)-2,3-Dihydroxy-3-methylpentanoate => (S)-3-Methyl-2-oxopentanoate + H2O in the cytosol. Dihydroxy-acid dehydratase (2,3-dihydroxy-3-methylpentanoate) (EC 4.2.1.9), encoded by WP_031432917.1.

Subsystem: Valine, leucine, and isoleucine metabolism